Pathway: Biosynthesis of unsaturated fatty acids - Vibrio iocasae
KEGG pathway vic01040
Organism: Vibrio iocasae (Prokaryotes > Bacteria > other Gammaproteobacteria > Vibrio)
Derived from the reference map by orthology, which does not show that the pathway is active here.
Only part of this genome's gene assignments is listed here.
Class: Metabolism > Lipid metabolism

Reactions:
- Palmitoyl-CoA => Hexadecanoic acid. Palmitoyl-CoA + H2O <=> CoA + Hexadecanoic acid (R01274, EC 3.1.2.20, 3.1.2.-). Catalysed by acyl-CoA thioesterase II: tesB (SNR28_20645); acyl-CoA thioesterase: yciA (SNR28_19405).
